A KEGG organism pathway
Organism: Limnobaculum zhutongyuii (Prokaryotes > Bacteria > Enterobacteria > Limnobaculum)
Projected from a reference pathway through KEGG orthologs, so not all of it need apply to this organism.

Reactions
- 1D-myo-Inositol 3-phosphate => myo-Inositol. 1D-myo-Inositol 3-phosphate + H2O <=> myo-Inositol + Orthophosphate (R01187, EC 3.1.3.25). Catalysed by myo-inositol-1(or 4)-monophosphatase: suhB (EKN56_17690).
- Inositol 1-phosphate => myo-Inositol. Inositol 1-phosphate + H2O <=> myo-Inositol + Orthophosphate (R01185, EC 3.1.3.25). Catalysed by myo-inositol-1(or 4)-monophosphatase: suhB.
- Glycerone phosphate => D-Glyceraldehyde 3-phosphate. D-Glyceraldehyde 3-phosphate <=> Glycerone phosphate (R01015, EC 5.3.1.1). Catalysed by triosephosphate isomerase (TIM): EKN56_19340.
- myo-Inositol 4-phosphate => myo-Inositol. myo-Inositol 4-phosphate + H2O <=> myo-Inositol + Orthophosphate (R01186, EC 3.1.3.25). Catalysed by myo-inositol-1(or 4)-monophosphatase: suhB.

Name of this pathway: Inositol phosphate metabolism - Limnobaculum zhutongyuii
KEGG pathway prag00562
Class: Metabolism > Carbohydrate metabolism
